augustus_masked-scaffold14781-abinit-gene-0.1 targets (part 2 of 7)
Eragrostis tef, PlantRegMap

Method: promoter scan with the factor's binding motif, no further support

Genes with the motif in their promoter, continued:
maker-scaffold1063-augustus-gene-0.41, maker-scaffold1063-snap-gene-0.44, maker-scaffold10638-augustus-gene-0.46, maker-scaffold1064-augustus-gene-0.34, maker-scaffold1064-augustus-gene-3.14, maker-scaffold10651-augustus-gene-0.10, maker-scaffold10663-augustus-gene-0.26, maker-scaffold10665-augustus-gene-0.10, maker-scaffold10666-augustus-gene-0.2, maker-scaffold1067-snap-gene-0.29, maker-scaffold1067-snap-gene-0.32, maker-scaffold10682-augustus-gene-0.10, maker-scaffold10686-augustus-gene-0.14, maker-scaffold1069-augustus-gene-1.27, maker-scaffold1069-snap-gene-1.37, maker-scaffold10694-augustus-gene-0.22, maker-scaffold1071-augustus-gene-1.20, maker-scaffold10715-snap-gene-0.3, maker-scaffold10720-augustus-gene-0.25, maker-scaffold1073-snap-gene-0.37, maker-scaffold10747-augustus-gene-0.19, maker-scaffold1075-snap-gene-0.34, maker-scaffold10761-augustus-gene-0.5, maker-scaffold10768-snap-gene-0.19, maker-scaffold10769-snap-gene-0.26,
maker-scaffold10781-snap-gene-0.16, maker-scaffold10783-augustus-gene-0.22, maker-scaffold10791-snap-gene-0.35, maker-scaffold10791-snap-gene-0.36, maker-scaffold108-snap-gene-0.24, maker-scaffold10818-snap-gene-0.34, maker-scaffold1082-augustus-gene-0.30, maker-scaffold1083-augustus-gene-1.34, maker-scaffold1083-snap-gene-2.31, maker-scaffold1083-snap-gene-3.30, maker-scaffold1084-augustus-gene-0.27, maker-scaffold1084-snap-gene-0.32, maker-scaffold1087-augustus-gene-0.39, maker-scaffold1087-augustus-gene-0.42, maker-scaffold1087-snap-gene-0.47, maker-scaffold10879-snap-gene-0.37, maker-scaffold109-snap-gene-0.35, maker-scaffold1091-augustus-gene-0.42, maker-scaffold1093-augustus-gene-0.36, maker-scaffold1093-snap-gene-0.47, maker-scaffold1093-snap-gene-0.50, maker-scaffold1094-snap-gene-0.5, maker-scaffold10960-augustus-gene-0.36, maker-scaffold10960-snap-gene-0.45, maker-scaffold10960-snap-gene-1.40,
maker-scaffold10973-augustus-gene-0.6, maker-scaffold10974-augustus-gene-0.26, maker-scaffold10974-snap-gene-0.27, maker-scaffold1098-snap-gene-2.48, maker-scaffold10996-snap-gene-0.42, maker-scaffold11-augustus-gene-1.28, maker-scaffold11-snap-gene-1.32, maker-scaffold110-augustus-gene-0.20, maker-scaffold110-snap-gene-0.25, maker-scaffold11002-snap-gene-0.12, maker-scaffold11003-augustus-gene-0.21, maker-scaffold1101-snap-gene-0.29, maker-scaffold11034-augustus-gene-0.33, maker-scaffold11034-augustus-gene-0.37, maker-scaffold1104-snap-gene-0.52, maker-scaffold11060-augustus-gene-0.36, maker-scaffold11062-snap-gene-0.21, maker-scaffold11069-augustus-gene-0.23, maker-scaffold11071-augustus-gene-0.28, maker-scaffold111-snap-gene-0.32, maker-scaffold111-snap-gene-1.22, maker-scaffold11114-augustus-gene-0.49, maker-scaffold11148-snap-gene-0.17, maker-scaffold1115-snap-gene-0.33, maker-scaffold1116-augustus-gene-0.37,
maker-scaffold1116-augustus-gene-0.42, maker-scaffold11168-snap-gene-0.3, maker-scaffold1118-snap-gene-0.49, maker-scaffold1118-snap-gene-1.39, maker-scaffold11185-augustus-gene-0.22, maker-scaffold11185-snap-gene-0.27, maker-scaffold1119-snap-gene-0.43, maker-scaffold1119-snap-gene-1.35, maker-scaffold11190-snap-gene-0.43, maker-scaffold112-snap-gene-0.35, maker-scaffold11235-snap-gene-0.12, maker-scaffold1125-augustus-gene-0.28, maker-scaffold11270-augustus-gene-0.32, maker-scaffold11297-augustus-gene-0.19, maker-scaffold1130-augustus-gene-1.24, maker-scaffold1130-snap-gene-1.28, maker-scaffold11304-snap-gene-0.9, maker-scaffold1131-snap-gene-0.27, maker-scaffold11318-snap-gene-0.8, maker-scaffold1132-augustus-gene-0.19, maker-scaffold1135-augustus-gene-0.40, maker-scaffold11367-snap-gene-0.50, maker-scaffold11367-snap-gene-1.31, maker-scaffold1137-augustus-gene-0.29, maker-scaffold1137-snap-gene-0.33,
maker-scaffold1137-snap-gene-1.31, maker-scaffold11386-augustus-gene-0.10, maker-scaffold11387-snap-gene-0.24, maker-scaffold11388-snap-gene-0.31, maker-scaffold11431-augustus-gene-0.15, maker-scaffold11438-snap-gene-0.28, maker-scaffold11442-snap-gene-0.4, maker-scaffold1145-augustus-gene-0.22, maker-scaffold1146-augustus-gene-1.31, maker-scaffold1147-augustus-gene-0.22, maker-scaffold1148-augustus-gene-0.13, maker-scaffold11484-snap-gene-0.7, maker-scaffold11487-augustus-gene-0.8, maker-scaffold11490-augustus-gene-0.12, maker-scaffold1152-augustus-gene-0.33, maker-scaffold1152-snap-gene-0.35, maker-scaffold1155-snap-gene-2.13, maker-scaffold1156-augustus-gene-0.36, maker-scaffold11565-snap-gene-0.20, maker-scaffold11598-snap-gene-0.11, maker-scaffold116-augustus-gene-0.37, maker-scaffold116-augustus-gene-0.39, maker-scaffold116-snap-gene-0.46, maker-scaffold116-snap-gene-0.52, maker-scaffold11605-snap-gene-0.50,
maker-scaffold1166-snap-gene-0.42, maker-scaffold1167-augustus-gene-0.15, maker-scaffold1170-augustus-gene-1.34, maker-scaffold1171-augustus-gene-1.31, maker-scaffold1171-snap-gene-1.46, maker-scaffold1171-snap-gene-1.50, maker-scaffold11719-snap-gene-0.23, maker-scaffold11721-snap-gene-0.17, maker-scaffold1173-snap-gene-0.40, maker-scaffold11766-augustus-gene-0.14, maker-scaffold11768-snap-gene-0.9, maker-scaffold11778-snap-gene-0.22, maker-scaffold118-augustus-gene-0.25, maker-scaffold118-augustus-gene-1.51, maker-scaffold118-snap-gene-0.26, maker-scaffold1180-augustus-gene-0.41, maker-scaffold1180-snap-gene-1.15, maker-scaffold1181-snap-gene-0.23, maker-scaffold1182-augustus-gene-0.27, maker-scaffold11832-snap-gene-0.24, maker-scaffold11835-augustus-gene-0.33, maker-scaffold11836-augustus-gene-0.38, maker-scaffold11836-augustus-gene-0.39, maker-scaffold1184-snap-gene-0.26, maker-scaffold1186-augustus-gene-1.24,
maker-scaffold11892-augustus-gene-0.10, maker-scaffold119-augustus-gene-2.33, maker-scaffold119-augustus-gene-2.38, maker-scaffold119-augustus-gene-3.34, maker-scaffold119-snap-gene-2.44, maker-scaffold11922-augustus-gene-0.25, maker-scaffold11922-augustus-gene-0.28, maker-scaffold11922-snap-gene-0.33, maker-scaffold11926-augustus-gene-0.28, maker-scaffold1194-snap-gene-0.51, maker-scaffold11946-augustus-gene-0.20, maker-scaffold11949-augustus-gene-0.6, maker-scaffold1197-augustus-gene-1.42, maker-scaffold1197-augustus-gene-4.18, maker-scaffold1197-snap-gene-1.52, maker-scaffold1197-snap-gene-2.35, maker-scaffold11989-augustus-gene-0.28, maker-scaffold11989-augustus-gene-0.30, maker-scaffold1199-snap-gene-0.13, maker-scaffold1199-snap-gene-1.30, maker-scaffold12004-augustus-gene-0.8, maker-scaffold1201-augustus-gene-1.27, maker-scaffold1201-augustus-gene-1.28, maker-scaffold1201-snap-gene-2.44, maker-scaffold12020-augustus-gene-0.5,
maker-scaffold12047-snap-gene-1.14, maker-scaffold12053-augustus-gene-0.21, maker-scaffold1207-augustus-gene-0.25, maker-scaffold12077-augustus-gene-0.56, maker-scaffold12077-snap-gene-0.75, maker-scaffold1208-augustus-gene-0.35, maker-scaffold1208-augustus-gene-1.19, maker-scaffold12087-snap-gene-0.34, maker-scaffold121-augustus-gene-0.18, maker-scaffold1210-augustus-gene-0.23, maker-scaffold1210-snap-gene-0.34, maker-scaffold12108-snap-gene-0.4, maker-scaffold1211-snap-gene-0.48, maker-scaffold12134-snap-gene-0.18, maker-scaffold1214-augustus-gene-1.20, maker-scaffold1214-snap-gene-0.38, maker-scaffold1214-snap-gene-0.41, maker-scaffold12166-snap-gene-0.5, maker-scaffold12179-snap-gene-0.18, maker-scaffold1224-snap-gene-0.27, maker-scaffold1225-augustus-gene-0.23, maker-scaffold12256-augustus-gene-0.6, maker-scaffold1226-snap-gene-0.25, maker-scaffold12265-augustus-gene-0.8, maker-scaffold12271-snap-gene-0.16,
maker-scaffold1229-snap-gene-0.36, maker-scaffold1231-augustus-gene-0.32, maker-scaffold1232-snap-gene-0.30, maker-scaffold1235-snap-gene-0.35, maker-scaffold12369-augustus-gene-0.25, maker-scaffold12370-augustus-gene-0.21, maker-scaffold12370-snap-gene-0.23, maker-scaffold1238-augustus-gene-0.27, maker-scaffold12409-snap-gene-0.24, maker-scaffold1244-augustus-gene-0.10, maker-scaffold1244-augustus-gene-0.11, maker-scaffold1244-augustus-gene-0.13, maker-scaffold12440-snap-gene-0.13, maker-scaffold12443-augustus-gene-0.6, maker-scaffold1245-augustus-gene-0.27, maker-scaffold1246-augustus-gene-0.33, maker-scaffold1246-augustus-gene-1.28, maker-scaffold12477-augustus-gene-0.16, maker-scaffold1249-snap-gene-0.10, maker-scaffold12490-augustus-gene-0.32, maker-scaffold1253-augustus-gene-0.25, maker-scaffold1255-snap-gene-0.29, maker-scaffold12556-augustus-gene-0.10, maker-scaffold1256-augustus-gene-0.26, maker-scaffold1256-augustus-gene-1.45,
maker-scaffold12566-augustus-gene-0.19, maker-scaffold1257-snap-gene-0.45, maker-scaffold1257-snap-gene-0.53, maker-scaffold126-augustus-gene-0.27, maker-scaffold1260-snap-gene-1.27, maker-scaffold12608-augustus-gene-0.23, maker-scaffold1261-snap-gene-0.33, maker-scaffold1261-snap-gene-0.35, maker-scaffold1261-snap-gene-1.15, maker-scaffold12621-augustus-gene-0.9, maker-scaffold12697-augustus-gene-0.16, maker-scaffold12706-augustus-gene-0.37, maker-scaffold12706-snap-gene-0.51, maker-scaffold12706-snap-gene-0.58, maker-scaffold1272-augustus-gene-1.35, maker-scaffold1272-augustus-gene-1.39, maker-scaffold1277-augustus-gene-0.28, maker-scaffold1279-snap-gene-1.45, maker-scaffold1279-snap-gene-1.48, maker-scaffold128-augustus-gene-0.32, maker-scaffold128-snap-gene-0.39, maker-scaffold1280-augustus-gene-0.30, maker-scaffold1280-augustus-gene-0.33, maker-scaffold1280-augustus-gene-1.39, maker-scaffold1280-snap-gene-1.40,
maker-scaffold1280-snap-gene-1.42, maker-scaffold12800-snap-gene-0.9, maker-scaffold1281-snap-gene-0.39, maker-scaffold1281-snap-gene-3.46, maker-scaffold12818-snap-gene-0.38, maker-scaffold1282-augustus-gene-0.24, maker-scaffold12838-snap-gene-0.9, maker-scaffold12841-augustus-gene-0.11, maker-scaffold12841-snap-gene-0.12, maker-scaffold1285-augustus-gene-0.28, maker-scaffold1285-snap-gene-0.34, maker-scaffold12869-augustus-gene-0.14, maker-scaffold12869-snap-gene-0.19, maker-scaffold12872-augustus-gene-0.21, maker-scaffold12876-augustus-gene-0.20, maker-scaffold12892-snap-gene-0.44, maker-scaffold12901-snap-gene-0.7, maker-scaffold12918-augustus-gene-0.5, maker-scaffold1293-augustus-gene-0.41, maker-scaffold1293-augustus-gene-1.30, maker-scaffold1293-snap-gene-0.45, maker-scaffold1294-augustus-gene-0.32, maker-scaffold12946-augustus-gene-0.22, maker-scaffold1297-augustus-gene-0.39, maker-scaffold1297-augustus-gene-1.33,
maker-scaffold13-snap-gene-0.27, maker-scaffold130-augustus-gene-3.43, maker-scaffold130-augustus-gene-4.9, maker-scaffold130-snap-gene-4.14, maker-scaffold1300-augustus-gene-1.53, maker-scaffold1300-snap-gene-1.57, maker-scaffold1300-snap-gene-1.59, maker-scaffold13011-augustus-gene-0.12, maker-scaffold1302-augustus-gene-1.33, maker-scaffold13036-snap-gene-0.6, maker-scaffold1304-snap-gene-1.53, maker-scaffold13043-augustus-gene-0.4, maker-scaffold13043-augustus-gene-0.5, maker-scaffold1305-augustus-gene-1.18, maker-scaffold13088-augustus-gene-0.16, maker-scaffold13089-augustus-gene-0.17, maker-scaffold1309-augustus-gene-1.30, maker-scaffold1309-snap-gene-1.33, maker-scaffold1313-augustus-gene-1.34, maker-scaffold1313-snap-gene-0.51, maker-scaffold1313-snap-gene-0.52, maker-scaffold1314-augustus-gene-1.29, maker-scaffold1314-augustus-gene-4.46, maker-scaffold1314-snap-gene-1.37, maker-scaffold1314-snap-gene-2.47,
maker-scaffold1314-snap-gene-4.55, maker-scaffold1316-snap-gene-0.46, maker-scaffold1316-snap-gene-0.47, maker-scaffold13169-augustus-gene-0.9, maker-scaffold1317-snap-gene-1.24, maker-scaffold13217-snap-gene-0.29, maker-scaffold1322-augustus-gene-0.43, maker-scaffold1322-snap-gene-0.46, maker-scaffold13228-snap-gene-0.22, maker-scaffold13239-augustus-gene-0.25, maker-scaffold1325-augustus-gene-1.40, maker-scaffold1325-augustus-gene-2.6, maker-scaffold13255-snap-gene-0.18, maker-scaffold1326-snap-gene-0.37, maker-scaffold1327-augustus-gene-1.34, maker-scaffold1327-snap-gene-0.34, maker-scaffold1327-snap-gene-4.53, maker-scaffold13282-augustus-gene-0.11, maker-scaffold1329-augustus-gene-0.31, maker-scaffold1336-augustus-gene-0.37, maker-scaffold1336-augustus-gene-1.13, maker-scaffold1336-snap-gene-1.14, maker-scaffold13382-augustus-gene-0.10, maker-scaffold13406-snap-gene-0.18, maker-scaffold1341-augustus-gene-0.26,
maker-scaffold1341-augustus-gene-1.40, maker-scaffold1341-snap-gene-1.44, maker-scaffold1341-snap-gene-1.51, maker-scaffold1342-augustus-gene-0.23, maker-scaffold1344-snap-gene-1.54, maker-scaffold1345-augustus-gene-0.44, maker-scaffold1346-augustus-gene-1.43, maker-scaffold1349-snap-gene-0.41, maker-scaffold1349-snap-gene-0.42, maker-scaffold13540-snap-gene-0.3, maker-scaffold1355-snap-gene-0.43, maker-scaffold1357-snap-gene-0.19, maker-scaffold13581-snap-gene-0.9, maker-scaffold1361-snap-gene-2.30, maker-scaffold1362-augustus-gene-1.34, maker-scaffold1363-augustus-gene-0.41, maker-scaffold1364-snap-gene-0.36, maker-scaffold1364-snap-gene-0.38, maker-scaffold1365-augustus-gene-2.29, maker-scaffold1365-snap-gene-1.57, maker-scaffold13658-snap-gene-0.17, maker-scaffold13671-augustus-gene-0.9, maker-scaffold13708-augustus-gene-0.20, maker-scaffold1372-augustus-gene-0.24, maker-scaffold1372-augustus-gene-2.6,
maker-scaffold1372-snap-gene-0.33, maker-scaffold1372-snap-gene-0.34, maker-scaffold1373-augustus-gene-0.20, maker-scaffold1373-snap-gene-0.22, maker-scaffold13740-snap-gene-0.19, maker-scaffold13740-snap-gene-0.20, maker-scaffold13758-snap-gene-0.15, maker-scaffold1376-augustus-gene-1.29, maker-scaffold13762-snap-gene-0.3, maker-scaffold138-snap-gene-0.54, maker-scaffold13825-snap-gene-0.9, maker-scaffold1384-augustus-gene-0.21, maker-scaffold1384-snap-gene-0.22, maker-scaffold1384-snap-gene-0.25, maker-scaffold13848-snap-gene-0.11, maker-scaffold13848-snap-gene-0.12, maker-scaffold1387-augustus-gene-0.32, maker-scaffold1387-snap-gene-0.45, maker-scaffold1389-augustus-gene-0.36, maker-scaffold1389-snap-gene-0.42, maker-scaffold13892-augustus-gene-0.29, maker-scaffold13894-augustus-gene-0.12, maker-scaffold1395-augustus-gene-0.32, maker-scaffold13962-augustus-gene-0.10, maker-scaffold13964-snap-gene-0.19,
maker-scaffold1400-snap-gene-0.41, maker-scaffold1400-snap-gene-0.44, maker-scaffold1402-augustus-gene-0.39, maker-scaffold1402-augustus-gene-0.41, maker-scaffold1402-snap-gene-0.45, maker-scaffold1402-snap-gene-0.52, maker-scaffold14030-snap-gene-0.25, maker-scaffold1404-snap-gene-1.32, maker-scaffold1404-snap-gene-1.36, maker-scaffold1404-snap-gene-2.23, maker-scaffold1405-augustus-gene-0.24, maker-scaffold1405-augustus-gene-1.45, maker-scaffold1405-snap-gene-1.55, maker-scaffold1407-augustus-gene-1.34, maker-scaffold1407-augustus-gene-2.38, maker-scaffold1407-augustus-gene-2.39, maker-scaffold14093-snap-gene-0.23, maker-scaffold141-snap-gene-0.44, maker-scaffold14142-snap-gene-0.34, maker-scaffold14155-augustus-gene-0.7, maker-scaffold1416-snap-gene-0.43, maker-scaffold1418-augustus-gene-1.33, maker-scaffold1418-augustus-gene-1.40, maker-scaffold1418-snap-gene-1.49, maker-scaffold1419-snap-gene-0.37,
maker-scaffold1419-snap-gene-0.42, maker-scaffold1422-snap-gene-1.36, maker-scaffold1425-snap-gene-0.35, maker-scaffold14250-augustus-gene-0.7, maker-scaffold14287-augustus-gene-0.11, maker-scaffold1429-augustus-gene-2.40, maker-scaffold1430-augustus-gene-0.33, maker-scaffold1433-augustus-gene-0.21, maker-scaffold1433-augustus-gene-3.28, maker-scaffold1433-snap-gene-1.56, maker-scaffold1433-snap-gene-1.65, maker-scaffold1433-snap-gene-3.34, maker-scaffold1434-augustus-gene-2.27, maker-scaffold14396-snap-gene-0.28, maker-scaffold1441-snap-gene-0.40, maker-scaffold14415-augustus-gene-0.12, maker-scaffold14415-snap-gene-0.17, maker-scaffold14478-augustus-gene-0.5, maker-scaffold1452-snap-gene-0.52, maker-scaffold1455-augustus-gene-1.26, maker-scaffold1456-augustus-gene-2.31, maker-scaffold146-snap-gene-0.40, maker-scaffold146-snap-gene-0.45, maker-scaffold14600-augustus-gene-0.18, maker-scaffold14606-snap-gene-0.3,
maker-scaffold14618-snap-gene-0.28, maker-scaffold1462-augustus-gene-1.10, maker-scaffold1464-augustus-gene-0.41, maker-scaffold1464-augustus-gene-0.44, maker-scaffold1464-augustus-gene-0.46, maker-scaffold1464-augustus-gene-0.50, maker-scaffold14670-snap-gene-0.29, maker-scaffold1468-augustus-gene-0.33, maker-scaffold1474-snap-gene-0.19, maker-scaffold1475-augustus-gene-0.15, maker-scaffold14756-snap-gene-0.6, maker-scaffold1476-augustus-gene-0.38, maker-scaffold1477-augustus-gene-0.22, maker-scaffold1477-snap-gene-0.32, maker-scaffold1479-snap-gene-0.42, maker-scaffold148-snap-gene-0.24, maker-scaffold1483-augustus-gene-1.31, maker-scaffold1489-augustus-gene-0.32, maker-scaffold149-snap-gene-0.37, maker-scaffold149-snap-gene-1.35, maker-scaffold149-snap-gene-2.38, maker-scaffold1490-augustus-gene-0.30, maker-scaffold1490-augustus-gene-1.42, maker-scaffold1490-augustus-gene-3.30, maker-scaffold1490-augustus-gene-3.31,
maker-scaffold1491-augustus-gene-0.33, maker-scaffold14912-snap-gene-0.8, maker-scaffold1492-augustus-gene-0.29, maker-scaffold14932-snap-gene-0.15, maker-scaffold14940-snap-gene-0.6, maker-scaffold14988-snap-gene-0.21, maker-scaffold150-augustus-gene-0.28, maker-scaffold1501-snap-gene-0.15, maker-scaffold1502-augustus-gene-0.23, maker-scaffold15022-snap-gene-0.14, maker-scaffold15035-augustus-gene-0.6, maker-scaffold1504-snap-gene-0.33, maker-scaffold1504-snap-gene-0.37, maker-scaffold15065-augustus-gene-0.12, maker-scaffold1508-snap-gene-0.28, maker-scaffold1508-snap-gene-1.52, maker-scaffold1509-snap-gene-1.35, maker-scaffold1513-augustus-gene-0.30, maker-scaffold1514-augustus-gene-0.33, maker-scaffold1514-snap-gene-0.38, maker-scaffold1515-augustus-gene-0.27, maker-scaffold1515-augustus-gene-1.18, maker-scaffold1515-snap-gene-1.22, maker-scaffold1515-snap-gene-1.27, maker-scaffold15171-snap-gene-0.23,
maker-scaffold15174-snap-gene-0.21, maker-scaffold1518-augustus-gene-0.32, maker-scaffold1518-snap-gene-0.41, maker-scaffold1523-augustus-gene-3.36, maker-scaffold1523-snap-gene-0.32, maker-scaffold1524-augustus-gene-0.31, maker-scaffold15257-augustus-gene-0.7, maker-scaffold1526-snap-gene-0.10, maker-scaffold1528-snap-gene-1.5, maker-scaffold1529-augustus-gene-0.30, maker-scaffold153-snap-gene-0.18, maker-scaffold1532-snap-gene-0.27, maker-scaffold1534-snap-gene-0.18, maker-scaffold1535-augustus-gene-1.48, maker-scaffold1535-snap-gene-1.56, maker-scaffold1536-augustus-gene-1.36, maker-scaffold1540-augustus-gene-0.27, maker-scaffold1542-snap-gene-0.28, maker-scaffold15428-snap-gene-0.12, maker-scaffold1543-snap-gene-0.49, maker-scaffold1543-snap-gene-1.18, maker-scaffold1548-augustus-gene-0.19, maker-scaffold15530-augustus-gene-0.9, maker-scaffold156-snap-gene-0.23, maker-scaffold1560-augustus-gene-0.3,
maker-scaffold1561-snap-gene-0.40, maker-scaffold1562-augustus-gene-0.48, maker-scaffold15653-snap-gene-0.16, maker-scaffold1568-augustus-gene-0.29, maker-scaffold1568-snap-gene-0.39, maker-scaffold15688-augustus-gene-0.9, maker-scaffold1570-augustus-gene-0.36, maker-scaffold1573-snap-gene-1.29, maker-scaffold15732-snap-gene-0.21, maker-scaffold1575-augustus-gene-0.22, maker-scaffold15754-augustus-gene-0.15, maker-scaffold1576-snap-gene-0.56, maker-scaffold158-snap-gene-0.6, maker-scaffold15813-augustus-gene-0.14, maker-scaffold15819-snap-gene-0.13, maker-scaffold1582-augustus-gene-0.16, maker-scaffold15847-snap-gene-0.31, maker-scaffold1585-augustus-gene-0.39, maker-scaffold15867-snap-gene-0.7, maker-scaffold15879-augustus-gene-0.11, maker-scaffold15897-snap-gene-0.5, maker-scaffold159-augustus-gene-3.25, maker-scaffold1590-snap-gene-0.30, maker-scaffold15932-augustus-gene-0.2, maker-scaffold1595-augustus-gene-0.25,
maker-scaffold1595-augustus-gene-1.19, maker-scaffold1595-augustus-gene-2.23, maker-scaffold1596-snap-gene-1.53, maker-scaffold1596-snap-gene-2.37, maker-scaffold1597-snap-gene-1.42, maker-scaffold1599-snap-gene-0.28, maker-scaffold16012-augustus-gene-0.45, maker-scaffold16029-augustus-gene-0.19, maker-scaffold16029-snap-gene-0.20, maker-scaffold1605-augustus-gene-1.42, maker-scaffold16056-augustus-gene-0.14, maker-scaffold1607-augustus-gene-0.42, maker-scaffold1607-snap-gene-0.48, maker-scaffold1611-snap-gene-0.34, maker-scaffold16117-snap-gene-0.2, maker-scaffold1614-augustus-gene-1.34, maker-scaffold1614-snap-gene-0.19, maker-scaffold1614-snap-gene-0.20, maker-scaffold1614-snap-gene-2.23, maker-scaffold16157-augustus-gene-0.9, maker-scaffold1617-augustus-gene-0.36, maker-scaffold16173-augustus-gene-0.2, maker-scaffold1628-augustus-gene-1.49, maker-scaffold1628-augustus-gene-1.59, maker-scaffold1628-snap-gene-1.71,
maker-scaffold1629-snap-gene-1.63, maker-scaffold163-snap-gene-0.13, maker-scaffold1630-snap-gene-1.26, maker-scaffold16311-augustus-gene-0.4, maker-scaffold1632-snap-gene-0.43, maker-scaffold1632-snap-gene-0.46, maker-scaffold1636-augustus-gene-2.32, maker-scaffold1636-snap-gene-0.38, maker-scaffold1639-augustus-gene-0.22, maker-scaffold1639-augustus-gene-1.16, maker-scaffold1639-snap-gene-0.24, maker-scaffold1639-snap-gene-1.23, maker-scaffold164-snap-gene-0.20, maker-scaffold1641-snap-gene-0.41, maker-scaffold1641-snap-gene-0.42, maker-scaffold1641-snap-gene-1.37, maker-scaffold1642-augustus-gene-0.42, maker-scaffold1642-augustus-gene-0.44, maker-scaffold16457-augustus-gene-0.10, maker-scaffold1649-snap-gene-1.47, maker-scaffold165-augustus-gene-0.34, maker-scaffold165-snap-gene-2.30, maker-scaffold16527-snap-gene-0.3, maker-scaffold1654-snap-gene-0.35, maker-scaffold1654-snap-gene-0.36,
maker-scaffold1658-augustus-gene-0.43, maker-scaffold16582-snap-gene-0.17, maker-scaffold16592-snap-gene-0.17, maker-scaffold166-snap-gene-0.34, maker-scaffold166-snap-gene-0.35, maker-scaffold166-snap-gene-1.34, maker-scaffold16606-augustus-gene-0.3, maker-scaffold16656-snap-gene-0.6, maker-scaffold1667-snap-gene-1.17, maker-scaffold1668-augustus-gene-0.37, maker-scaffold1669-snap-gene-1.26, maker-scaffold1669-snap-gene-3.41, maker-scaffold1669-snap-gene-3.48, maker-scaffold1671-augustus-gene-0.18, maker-scaffold1673-snap-gene-0.66, maker-scaffold1675-augustus-gene-0.29, maker-scaffold1676-augustus-gene-1.32, maker-scaffold1677-snap-gene-0.21, maker-scaffold1677-snap-gene-0.23, maker-scaffold16809-snap-gene-0.22, maker-scaffold16862-augustus-gene-0.10, maker-scaffold16862-snap-gene-0.17, maker-scaffold1687-augustus-gene-1.18, maker-scaffold1687-snap-gene-0.23, maker-scaffold1687-snap-gene-2.16,
maker-scaffold16948-augustus-gene-0.6, maker-scaffold1698-snap-gene-0.43, maker-scaffold17-augustus-gene-1.41, maker-scaffold17-snap-gene-1.49, maker-scaffold17-snap-gene-1.55, maker-scaffold170-snap-gene-3.36, maker-scaffold17001-snap-gene-0.21, maker-scaffold1701-augustus-gene-1.30, maker-scaffold1701-augustus-gene-2.32, maker-scaffold171-augustus-gene-1.46, maker-scaffold171-snap-gene-1.61, maker-scaffold1710-augustus-gene-2.18, maker-scaffold1711-snap-gene-0.6, maker-scaffold172-augustus-gene-1.18, maker-scaffold1720-augustus-gene-0.32, maker-scaffold1721-snap-gene-0.8, maker-scaffold1726-snap-gene-0.29, maker-scaffold1728-augustus-gene-0.37, maker-scaffold1728-snap-gene-0.42, maker-scaffold1728-snap-gene-1.35, maker-scaffold173-snap-gene-0.28, maker-scaffold1733-snap-gene-1.24, maker-scaffold17330-snap-gene-0.13, maker-scaffold1734-snap-gene-0.38, maker-scaffold174-augustus-gene-0.28,
maker-scaffold1740-augustus-gene-0.31, maker-scaffold1749-augustus-gene-1.32, maker-scaffold1750-augustus-gene-1.35, maker-scaffold1750-snap-gene-1.38, maker-scaffold1753-snap-gene-0.36, maker-scaffold17547-augustus-gene-0.19, maker-scaffold17554-snap-gene-0.3, maker-scaffold1757-augustus-gene-1.46, maker-scaffold1757-augustus-gene-1.47, maker-scaffold1758-snap-gene-2.33, maker-scaffold1761-augustus-gene-1.37, maker-scaffold1762-augustus-gene-0.29, maker-scaffold1767-snap-gene-0.31, maker-scaffold1767-snap-gene-1.34, maker-scaffold1767-snap-gene-2.38, maker-scaffold1769-augustus-gene-0.23, maker-scaffold17692-augustus-gene-0.14, maker-scaffold17692-snap-gene-0.16, maker-scaffold1770-augustus-gene-1.30, maker-scaffold1770-snap-gene-2.28, maker-scaffold17726-snap-gene-0.3, maker-scaffold17777-augustus-gene-0.3, maker-scaffold1781-snap-gene-0.19, maker-scaffold1782-snap-gene-0.33, maker-scaffold17919-augustus-gene-0.8,
maker-scaffold1794-snap-gene-1.47, maker-scaffold1795-snap-gene-1.47, maker-scaffold1795-snap-gene-1.53, maker-scaffold1795-snap-gene-2.50, maker-scaffold1798-snap-gene-0.52, maker-scaffold1798-snap-gene-0.53, maker-scaffold1801-augustus-gene-0.24, maker-scaffold18010-augustus-gene-0.4, maker-scaffold1807-snap-gene-0.8, maker-scaffold1808-snap-gene-1.37, maker-scaffold181-snap-gene-0.27, maker-scaffold181-snap-gene-0.29, maker-scaffold181-snap-gene-1.67, maker-scaffold181-snap-gene-3.42, maker-scaffold1811-augustus-gene-0.26, maker-scaffold1813-augustus-gene-0.31, maker-scaffold1813-augustus-gene-2.30, maker-scaffold1813-snap-gene-0.36, maker-scaffold1813-snap-gene-1.31, maker-scaffold18145-augustus-gene-0.10, maker-scaffold18173-snap-gene-0.19, maker-scaffold1820-augustus-gene-1.37, maker-scaffold1820-snap-gene-0.44, maker-scaffold1820-snap-gene-0.45, maker-scaffold1820-snap-gene-0.51,
maker-scaffold1822-augustus-gene-1.36, maker-scaffold1823-augustus-gene-1.23, maker-scaffold18230-snap-gene-0.2, maker-scaffold1825-augustus-gene-1.23, maker-scaffold183-snap-gene-0.41, maker-scaffold183-snap-gene-0.44, maker-scaffold18310-augustus-gene-0.11, maker-scaffold18316-augustus-gene-0.4, maker-scaffold1832-snap-gene-0.42, maker-scaffold1832-snap-gene-1.44, maker-scaffold18379-snap-gene-0.9, maker-scaffold18403-snap-gene-0.25, maker-scaffold18403-snap-gene-0.26, maker-scaffold18405-snap-gene-0.4, maker-scaffold1841-snap-gene-0.13, maker-scaffold18425-snap-gene-0.6, maker-scaffold1848-augustus-gene-0.14, maker-scaffold1849-snap-gene-0.42, maker-scaffold1850-snap-gene-0.53, maker-scaffold1853-augustus-gene-0.28, maker-scaffold1853-snap-gene-0.33, maker-scaffold1854-snap-gene-0.17, maker-scaffold18541-augustus-gene-0.6, maker-scaffold1856-snap-gene-0.21, maker-scaffold18579-augustus-gene-0.2,
maker-scaffold1859-augustus-gene-1.37, maker-scaffold186-snap-gene-0.36, maker-scaffold186-snap-gene-1.6, maker-scaffold18621-snap-gene-0.10, maker-scaffold1865-snap-gene-0.32, maker-scaffold1865-snap-gene-0.37, maker-scaffold1866-augustus-gene-0.30, maker-scaffold1867-augustus-gene-0.34, maker-scaffold1867-snap-gene-0.42, maker-scaffold1867-snap-gene-0.47, maker-scaffold1869-augustus-gene-0.19, maker-scaffold1877-snap-gene-0.21, maker-scaffold1882-augustus-gene-0.29, maker-scaffold1884-snap-gene-0.22, maker-scaffold1886-augustus-gene-0.32, maker-scaffold1886-augustus-gene-1.38, maker-scaffold1886-augustus-gene-1.47, maker-scaffold1886-snap-gene-0.42, maker-scaffold1886-snap-gene-1.56, maker-scaffold1891-augustus-gene-0.11, maker-scaffold18923-augustus-gene-0.6, maker-scaffold1894-augustus-gene-0.37, maker-scaffold1894-augustus-gene-1.31, maker-scaffold1894-snap-gene-0.42, maker-scaffold1894-snap-gene-0.43,
maker-scaffold1894-snap-gene-0.49, maker-scaffold1897-snap-gene-0.16, maker-scaffold1898-augustus-gene-0.46, maker-scaffold1898-snap-gene-0.47, maker-scaffold190-snap-gene-0.49, maker-scaffold190-snap-gene-3.22, maker-scaffold19013-augustus-gene-0.7, maker-scaffold1902-snap-gene-1.58, maker-scaffold1903-snap-gene-0.26, maker-scaffold19036-snap-gene-0.6, maker-scaffold1906-augustus-gene-1.40, maker-scaffold1906-augustus-gene-1.41, maker-scaffold1906-augustus-gene-2.39, maker-scaffold1906-augustus-gene-3.30, maker-scaffold1910-augustus-gene-0.25, maker-scaffold1911-augustus-gene-0.32, maker-scaffold1913-snap-gene-1.49, maker-scaffold19144-augustus-gene-0.6, maker-scaffold1915-augustus-gene-0.27, maker-scaffold1915-augustus-gene-0.29, maker-scaffold1915-snap-gene-1.50, maker-scaffold1915-snap-gene-1.54, maker-scaffold1916-snap-gene-0.48, maker-scaffold1916-snap-gene-0.51, maker-scaffold19172-snap-gene-0.3,
maker-scaffold1919-snap-gene-1.24, maker-scaffold1919-snap-gene-1.25, maker-scaffold19279-snap-gene-0.16, maker-scaffold193-augustus-gene-0.30, maker-scaffold193-snap-gene-0.35, maker-scaffold1930-snap-gene-0.18, maker-scaffold19303-snap-gene-0.15, maker-scaffold1931-augustus-gene-0.41, maker-scaffold1934-augustus-gene-0.43, maker-scaffold1934-augustus-gene-1.49, maker-scaffold1934-snap-gene-1.63, maker-scaffold1934-snap-gene-1.67, maker-scaffold1935-augustus-gene-0.42, maker-scaffold1935-snap-gene-2.8, maker-scaffold19360-snap-gene-0.4, maker-scaffold1942-augustus-gene-1.34, maker-scaffold19442-augustus-gene-0.10, maker-scaffold1946-augustus-gene-1.56, maker-scaffold1946-snap-gene-0.46, maker-scaffold1946-snap-gene-1.65, maker-scaffold1946-snap-gene-1.66, maker-scaffold19468-augustus-gene-0.4, maker-scaffold1948-augustus-gene-0.35, maker-scaffold1949-augustus-gene-0.21, maker-scaffold1949-snap-gene-0.29
